5-aminoimidazole ribonucleotide biosynthesis I

Organism: Miscanthus sinensis
Source: MsinensisCyc enzyme list, placed on PMN pathways by enzyme name (computationally predicted pathway/genome database)

Steps:
1. 5-phospho-α-D-ribose 1-diphosphate + L-glutamine + H2O => 5-phospho-β-D-ribosylamine + diphosphate + L-glutamate (EC 2.4.2.14; PRPPAMIDOTRANS-RXN)
   enzyme: amidophosphoribosyltransferase, encoded by Misin17G152200
2. 5-phospho-β-D-ribosylamine + ATP + glycine => H+ + ADP + phosphate + N1-(5-phospho-β-D-ribosyl)glycinamide (EC 6.3.4.13; GLYRIBONUCSYN-RXN)
   no enzyme is linked to this step in the database
3. an N10-formyltetrahydrofolate + N1-(5-phospho-β-D-ribosyl)glycinamide => a tetrahydrofolate + N2-formyl-N1-(5-phospho-β-D-ribosyl)glycinamide + H+ (EC 2.1.2.2; GART-RXN)
   enzyme: phosphoribosylglycinamide formyltransferase, encoded by Misin06G035300, Misin11G080500, Misin12G082700, Misin05G043000
4. ATP + N2-formyl-N1-(5-phospho-β-D-ribosyl)glycinamide + L-glutamine + H2O => H+ + L-glutamate + ADP + phosphate + 2-(formamido)-N1-(5-phospho-β-D-ribosyl)acetamidine (EC 6.3.5.3; FGAMSYN-RXN)
   enzyme: phosphoribosylformylglycinamide synthetase, encoded by Misin11G241000, Misin02G092200, Misin12G256900, Misin01G104600
5. ATP + 2-(formamido)-N1-(5-phospho-β-D-ribosyl)acetamidine => H+ + ADP + phosphate + 5-amino-1-(5-phospho-β-D-ribosyl)imidazole (EC 6.3.3.1; AIRS-RXN)
   enzyme: phosphoribosylformylglycinamide cyclo-ligase, encoded by Misin17G086400, Misin16G007400, Misin16G079100, Misin06G160700

Genes (13): Misin17G152200, Misin06G035300, Misin11G080500, Misin12G082700, Misin05G043000, Misin11G241000, Misin02G092200, Misin12G256900, Misin01G104600, Misin17G086400, Misin16G007400, Misin16G079100, Misin06G160700

Identifier: PWY-6121
Pathway class: 5-Aminoimidazole Ribonucleotide Biosynthesis
Part of: superpathway of purine nucleotides de novo biosynthesis I
Linked pathways: glycine -> glycine biosynthesis I; 5-amino-1-(5-phospho-β-D-ribosyl)imidazole -> inosine-5'-phosphate biosynthesis I
Evidence in the reference record: experimental

Summary (from the reference record of this pathway):
5-amino-1-(5-phospho-β-D-ribosyl)imidazole (AIR) is a key intermediate in the biosynthesis of purine nocleotides and thiamine. It is synthesized from 5-phospho-α-D-ribose 1-diphosphate (PRPP) in 5 steps, catalyzed by the enzymes amidophosphoribosyl transferase, phosphoribosylamine-glycine ligase, phosphoribosylglycinamide formyltransferase, phosphoribosylformylglycinamide synthetase and phosphoribosylformylglycinamide cyclo-ligase. The pathway is highly conserved among organisms, but its regulation and the organization of the genes encoding the enzymes vary. Regulation of the pathway has been well studied in microbes such as Escherichia coli, Bacillus subtilis and Saccharomyces cerevisiae, but little is known about its regulation in higher eukaryotes [PMID 8938402]. Some organisms, such as the mycoplasmas, do not biosynthesize purine and pyrimidine bases de novo and must rely on salvage pathways [PMID 11737647].
